Glycerophospholipid metabolism in Aminomonas paucivorans DSM 12260
Subsystem of EMBL GEMs Aminomonas paucivorans DSM 12260, a genome-scale metabolic model of Aminomonas paucivorans DSM 12260. It holds 112 reactions and 13 genes.
The model file names no subsystems; reactions are grouped by the subsystem or pathway that their identifiers have in BiGG, VMH, KEGG or MetaCyc, so a group may be only a fragment of its pathway.

1. Acyl-(acyl carrier protein):phosphate acyltransferase (C12:0) (ACPPAT120)
   Dodecanoyl-ACP (n-C12:0ACP) + H+ + Phosphate -> Acyl carrier protein + Dodecanoly-phosphate (n-C12:0)  (cytosol)
   Genes: WP_006300858.1

2. Acyl-phosphate:glycerol-3-phosphate acyltransferase (C12:0) (APG3PAT120)
   Dodecanoly-phosphate (n-C12:0) + Glycerol 3-phosphate -> 1-dodecanoyl-sn-glycerol 3-phosphate + H+ + Phosphate  (cytosol)
   Genes: WP_006300382.1

3. 1-tetradecanoyl-sn-glycerol 3-phosphate O-acyltransferase (n-C12:0) (AGPAT120), EC 2.3.1.51
   1-dodecanoyl-sn-glycerol 3-phosphate + Dodecanoyl-ACP (n-C12:0ACP) -> Acyl carrier protein + 1,2-didodecanoyl-sn-glycerol 3-phosphate  (cytosol)
   Genes: WP_006300839.1

4. CDP-diacylglycerol synthetase (n-C12:0) (DASYN120), EC 2.7.7.41
   CTP + H+ + 1,2-didodecanoyl-sn-glycerol 3-phosphate -> CDP-1,2-didodecanoylglycerol + Diphosphate  (cytosol)
   Genes: WP_006300999.1 or WP_006301040.1

5. Phosphatidylglycerol synthase (n-C12:0) (PGSA120), EC 2.7.8.5
   CDP-1,2-didodecanoylglycerol + Glycerol 3-phosphate -> CMP + H+ + Phosphatidylglycerophosphate (didodecanoyl, n-C12:0)  (cytosol)
   Genes: WP_006300641.1

6. Phosphatidylglycerol phosphate phosphatase (n-C14:0) (PGPP120), EC 3.1.3.27
   H2O + Phosphatidylglycerophosphate (didodecanoyl, n-C12:0) -> Phosphatidylglycerol (didodecanoyl, n-C12:0) + Phosphate  (cytosol)
   Genes: WP_006300197.1

7. Phosphatidylserine syntase (n-C12:0) (PSSA120), EC 2.7.8.8
   CDP-1,2-didodecanoylglycerol + L-Serine -> CMP + H+ + Phosphatidylserine (didodecanoyl, n-C12:0)  (cytosol)
   Genes: WP_006299966.1

8. Phosphatidylserine decarboxylase (n-C12:0) (PSD120), EC 4.1.1.65
   H+ + Phosphatidylserine (didodecanoyl, n-C12:0) -> CO2 + Phosphatidylethanolamine (didodecanoyl, n-C12:0)  (cytosol)
   Genes: WP_006299965.1

9. Acyl-(acyl carrier protein):phosphate acyltransferase (C14:0) (ACPPAT140)
   H+ + Myristoyl-ACP (n-C14:0ACP) + Phosphate -> Acyl carrier protein + Tetradecanoyl-phosphate (n-C14:0)  (cytosol)
   Genes: WP_006300858.1

10. Acyl-phosphate:glycerol-3-phosphate acyltransferase (C14:0) (APG3PAT140)
   Glycerol 3-phosphate + Tetradecanoyl-phosphate (n-C14:0) -> 1-tetradecanoyl-sn-glycerol 3-phosphate + H+ + Phosphate  (cytosol)
   Genes: WP_006300382.1

11. 1-tetradecanoyl-sn-glycerol 3-phosphate O-acyltransferase (n-C14:0) (AGPAT140), EC 2.3.1.51
   1-tetradecanoyl-sn-glycerol 3-phosphate + Myristoyl-ACP (n-C14:0ACP) -> Acyl carrier protein + 1,2-ditetradecanoyl-sn-glycerol 3-phosphate  (cytosol)
   Genes: WP_006300839.1

12. CDP-diacylglycerol synthetase (n-C14:0) (DASYN140), EC 2.7.7.41
   CTP + H+ + 1,2-ditetradecanoyl-sn-glycerol 3-phosphate -> CDP-1,2-ditetradecanoylglycerol + Diphosphate  (cytosol)
   Genes: WP_006300999.1 or WP_006301040.1

13. Phosphatidylglycerol synthase (n-C14:0) (PGSA140)
   CDP-1,2-ditetradecanoylglycerol + Glycerol 3-phosphate -> CMP + H+ + Phosphatidylglycerophosphate (ditetradecanoyl, n-C14:0)  (cytosol)
   Genes: WP_006300641.1

14. Phosphatidylglycerol phosphate phosphatase (n-C14:0) (PGPP140)
   H2O + Phosphatidylglycerophosphate (ditetradecanoyl, n-C14:0) -> Phosphatidylglycerol (ditetradecanoyl, n-C14:0) + Phosphate  (cytosol)
   Genes: WP_006300197.1

15. Phosphatidylserine syntase (n-C14:0) (PSSA140)
   CDP-1,2-ditetradecanoylglycerol + L-Serine -> CMP + H+ + Phosphatidylserine (ditetradecanoyl, n-C14:0)  (cytosol)
   Genes: WP_006299966.1

16. Phosphatidylserine decarboxylase (n-C14:0) (PSD140)
   H+ + Phosphatidylserine (ditetradecanoyl, n-C14:0) -> CO2 + Phosphatidylethanolamine (ditetradecanoyl, n-C14:0)  (cytosol)
   Genes: WP_006299965.1

17. Acyl-(acyl carrier protein):phosphate acyltransferase (C14:1) (ACPPAT141)
   H+ + Phosphate + Cis-tetradec-7-enoyl-[acyl-carrier protein] (n-C14:1) -> Acyl carrier protein + Tetradecanoyl-phosphate (n-C14:1)  (cytosol)
   Genes: WP_006300858.1

18. Acyl-phosphate:glycerol-3-phosphate acyltransferase (C14:1) (APG3PAT141)
   Glycerol 3-phosphate + Tetradecanoyl-phosphate (n-C14:1) -> 1-tetradec-7-enoyl-sn-glycerol 3-phosphate + H+ + Phosphate  (cytosol)
   Genes: WP_006300382.1

19. 1-tetradec-7-enoyl-sn-glycerol 3-phosphate O-acyltransferase (n-C14:1) (AGPAT141), EC 2.3.1.51
   1-tetradec-7-enoyl-sn-glycerol 3-phosphate + Cis-tetradec-7-enoyl-[acyl-carrier protein] (n-C14:1) -> Acyl carrier protein + 1,2-ditetradec-7-enoyl-sn-glycerol 3-phosphate  (cytosol)
   Genes: WP_006300839.1

20. CDP-diacylglycerol synthetase (n-C14:1) (DASYN141), EC 2.7.7.41
   CTP + H+ + 1,2-ditetradec-7-enoyl-sn-glycerol 3-phosphate -> CDP-1,2-ditetradec-7-enoylglycerol + Diphosphate  (cytosol)
   Genes: WP_006301040.1

21. Phosphatidylglycerol synthase (n-C14:1) (PGSA141)
   CDP-1,2-ditetradec-7-enoylglycerol + Glycerol 3-phosphate -> CMP + H+ + Phosphatidylglycerophosphate (ditetradec-7-enoyl, n-C14:1)  (cytosol)
   Genes: WP_006300641.1

22. Phosphatidylglycerol phosphate phosphatase (n-C14:1) (PGPP141)
   H2O + Phosphatidylglycerophosphate (ditetradec-7-enoyl, n-C14:1) -> Phosphatidylglycerol (ditetradec-7-enoyl, n-C14:1) + Phosphate  (cytosol)
   Genes: WP_006300197.1

23. Phosphatidylserine syntase (n-C14:1) (PSSA141)
   CDP-1,2-ditetradec-7-enoylglycerol + L-Serine -> CMP + H+ + Phosphatidylserine (ditetradec-7-enoyl, n-C14:1)  (cytosol)
   Genes: WP_006299966.1

24. Phosphatidylserine decarboxylase (n-C14:1) (PSD141)
   H+ + Phosphatidylserine (ditetradec-7-enoyl, n-C14:1) -> CO2 + Phosphatidylethanolamine (ditetradec-7-enoyl, n-C14:1)  (cytosol)
   Genes: WP_006299965.1

25. Acyl-(acyl carrier protein):phosphate acyltransferase (C16:0) (ACPPAT160)
   H+ + Palmitoyl-ACP (n-C16:0ACP) + Phosphate -> Acyl carrier protein + Hexadecanoyl-phosphate (n-C16:0)  (cytosol)
   Genes: WP_006300858.1

26. Acyl-phosphate:glycerol-3-phosphate acyltransferase (C16:0) (APG3PAT160)
   Glycerol 3-phosphate + Hexadecanoyl-phosphate (n-C16:0) -> 1-hexadecanoyl-sn-glycerol 3-phosphate + H+ + Phosphate  (cytosol)
   Genes: WP_006300382.1

27. 1-hexadecanoyl-sn-glycerol 3-phosphate O-acyltransferase (n-C16:0) (AGPAT160), EC 2.3.1.51
   1-hexadecanoyl-sn-glycerol 3-phosphate + Palmitoyl-ACP (n-C16:0ACP) -> Acyl carrier protein + 1,2-dihexadecanoyl-sn-glycerol 3-phosphate  (cytosol)
   Genes: WP_006300839.1 or WP_006301641.1

28. CDP-diacylglycerol synthetase (n-C16:0) (DASYN160), EC 2.7.7.41
   CTP + H+ + 1,2-dihexadecanoyl-sn-glycerol 3-phosphate -> CDP-1,2-dihexadecanoylglycerol + Diphosphate  (cytosol)
   Genes: WP_006300999.1 or WP_006301040.1

29. Phosphatidylglycerol synthase (n-C16:0) (PGSA160), EC 2.7.8.5
   CDP-1,2-dihexadecanoylglycerol + Glycerol 3-phosphate -> CMP + H+ + Phosphatidylglycerophosphate (dihexadecanoyl, n-C16:0)  (cytosol)
   Genes: WP_006300641.1

30. Phosphatidylglycerol phosphate phosphatase (n-C16:0) (PGPP160), EC 3.1.3.27
   H2O + Phosphatidylglycerophosphate (dihexadecanoyl, n-C16:0) -> Phosphatidylglycerol (dihexadecanoyl, n-C16:0) + Phosphate  (cytosol)
   Genes: WP_006300197.1

31. Phosphatidylserine syntase (n-C16:0) (PSSA160), EC 2.7.8.8
   CDP-1,2-dihexadecanoylglycerol + L-Serine -> CMP + H+ + Phosphatidylserine (dihexadecanoyl, n-C16:0)  (cytosol)
   Genes: WP_006299966.1

32. Phosphatidylserine decarboxylase (n-C16:0) (PSD160), EC 4.1.1.65
   H+ + Phosphatidylserine (dihexadecanoyl, n-C16:0) -> CO2 + Phosphatidylethanolamine (dihexadecanoyl, n-C16:0)  (cytosol)
   Genes: WP_006299965.1

33. Acyl-(acyl carrier protein):phosphate acyltransferase (C16:1) (ACPPAT161)
   H+ + Cis-hexadec-9-enoyl-[acyl-carrier protein] (n-C16:1) + Phosphate -> Acyl carrier protein + Hexadecanoyl-phosphate (n-C16:1)  (cytosol)
   Genes: WP_006300858.1

34. Acyl-phosphate:glycerol-3-phosphate acyltransferase (C16:1) (APG3PAT161)
   Glycerol 3-phosphate + Hexadecanoyl-phosphate (n-C16:1) -> 1-hexadec-9-enoyl-sn-glycerol 3-phosphate + H+ + Phosphate  (cytosol)
   Genes: WP_006300382.1

35. 1-hexadec-7-enoyl-sn-glycerol 3-phosphate O-acyltransferase (n-C16:1) (AGPAT161), EC 2.3.1.51
   1-hexadec-9-enoyl-sn-glycerol 3-phosphate + Cis-hexadec-9-enoyl-[acyl-carrier protein] (n-C16:1) -> Acyl carrier protein + 1,2-dihexadec-9-enoyl-sn-glycerol 3-phosphate  (cytosol)
   Genes: WP_006300839.1

36. CDP-diacylglycerol synthetase (n-C16:1) (DASYN161), EC 2.7.7.41
   CTP + H+ + 1,2-dihexadec-9-enoyl-sn-glycerol 3-phosphate -> CDP-1,2-dihexadec-9-enoylglycerol + Diphosphate  (cytosol)
   Genes: WP_006300999.1 or WP_006301040.1

37. Phosphatidylglycerol synthase (n-C16:1) (PGSA161), EC 2.7.8.5
   CDP-1,2-dihexadec-9-enoylglycerol + Glycerol 3-phosphate -> CMP + H+ + Phosphatidylglycerophosphate (dihexadec-9-enoyl, n-C16:1)  (cytosol)
   Genes: WP_006300641.1

38. Phosphatidylglycerol phosphate phosphatase (n-C16:1) (PGPP161), EC 3.1.3.27
   H2O + Phosphatidylglycerophosphate (dihexadec-9-enoyl, n-C16:1) -> Phosphatidylglycerol (dihexadec-9-enoyl, n-C16:1) + Phosphate  (cytosol)
   Genes: WP_006300197.1

39. Phosphatidylserine syntase (n-C16:1) (PSSA161), EC 2.7.8.8
   CDP-1,2-dihexadec-9-enoylglycerol + L-Serine -> CMP + H+ + Phosphatidylserine (dihexadec-9-enoyl, n-C16:1)  (cytosol)
   Genes: WP_006299966.1

40. Phosphatidylserine decarboxylase (n-C16:1) (PSD161), EC 4.1.1.65
   H+ + Phosphatidylserine (dihexadec-9-enoyl, n-C16:1) -> CO2 + Phosphatidylethanolamine (dihexadec-9enoyl, n-C16:1)  (cytosol)
   Genes: WP_006299965.1

41. Acyl-(acyl carrier protein):phosphate acyltransferase (C18:0) (ACPPAT180)
   H+ + Octadecanoyl-ACP (n-C18:0ACP) + Phosphate -> Acyl carrier protein + Octadecanoyl-phosphate (n-C18:0)  (cytosol)
   Genes: WP_006300858.1

42. Acyl-phosphate:glycerol-3-phosphate acyltransferase (C18:0) (APG3PAT180)
   Glycerol 3-phosphate + Octadecanoyl-phosphate (n-C18:0) -> 1-octadecanoyl-sn-glycerol 3-phosphate + H+ + Phosphate  (cytosol)
   Genes: WP_006300382.1

43. 1-octadecanoyl-sn-glycerol 3-phosphate O-acyltransferase (n-C18:0) (AGPAT180), EC 2.3.1.51
   1-octadecanoyl-sn-glycerol 3-phosphate + Octadecanoyl-ACP (n-C18:0ACP) -> Acyl carrier protein + 1,2-dioctadecanoyl-sn-glycerol 3-phosphate  (cytosol)
   Genes: WP_006300839.1

44. CDP-diacylglycerol synthetase (n-C18:0) (DASYN180), EC 2.7.7.41
   CTP + H+ + 1,2-dioctadecanoyl-sn-glycerol 3-phosphate -> CDP-1,2-dioctadecanoylglycerol + Diphosphate  (cytosol)
   Genes: WP_006300999.1 or WP_006301040.1

45. Phosphatidylglycerol synthase (n-C18:0) (PGSA180), EC 2.7.8.5
   CDP-1,2-dioctadecanoylglycerol + Glycerol 3-phosphate -> CMP + H+ + Phosphatidylglycerophosphate (dioctadecanoyl, n-C18:0)  (cytosol)
   Genes: WP_006300641.1

46. Phosphatidylglycerol phosphate phosphatase (n-C18:0) (PGPP180), EC 3.1.3.27
   H2O + Phosphatidylglycerophosphate (dioctadecanoyl, n-C18:0) -> Phosphatidylglycerol (dioctadecanoyl, n-C18:0) + Phosphate  (cytosol)
   Genes: WP_006300197.1

47. Phosphatidylserine syntase (n-C18:0) (PSSA180), EC 2.7.8.8
   CDP-1,2-dioctadecanoylglycerol + L-Serine -> CMP + H+ + Phosphatidylserine (dioctadecanoyl, n-C18:0)  (cytosol)
   Genes: WP_006299966.1

48. Phosphatidylserine decarboxylase (n-C18:0) (PSD180), EC 4.1.1.65
   H+ + Phosphatidylserine (dioctadecanoyl, n-C18:0) -> CO2 + Phosphatidylethanolamine (dioctadecanoyl, n-C18:0)  (cytosol)
   Genes: WP_006299965.1

49. Acyl-(acyl carrier protein):phosphate acyltransferase (C18:1) (ACPPAT181)
   H+ + Cis-octadec-11-enoyl-[acyl-carrier protein] (n-C18:1) + Phosphate -> Acyl carrier protein + Octadecanoyl-phosphate (n-C18:1)  (cytosol)
   Genes: WP_006300858.1

50. Acyl-phosphate:glycerol-3-phosphate acyltransferase (C18:1) (APG3PAT181)
   Glycerol 3-phosphate + Octadecanoyl-phosphate (n-C18:1) -> 1-octadec-11-enoyl-sn-glycerol 3-phosphate + H+ + Phosphate  (cytosol)
   Genes: WP_006300382.1

51. 1-octadec-7-enoyl-sn-glycerol 3-phosphate O-acyltransferase (n-C18:1) (AGPAT181), EC 2.3.1.51
   1-octadec-11-enoyl-sn-glycerol 3-phosphate + Cis-octadec-11-enoyl-[acyl-carrier protein] (n-C18:1) -> Acyl carrier protein + 1,2-dioctadec-11-enoyl-sn-glycerol 3-phosphate  (cytosol)
   Genes: WP_006300839.1

52. CDP-diacylglycerol synthetase (n-C18:1) (DASYN181), EC 2.7.7.41
   CTP + H+ + 1,2-dioctadec-11-enoyl-sn-glycerol 3-phosphate -> CDP-1,2-dioctadec-11-enoylglycerol + Diphosphate  (cytosol)
   Genes: WP_006300999.1 or WP_006301040.1

53. Phosphatidylglycerol synthase (n-C18:1) (PGSA181), EC 2.7.8.5
   CDP-1,2-dioctadec-11-enoylglycerol + Glycerol 3-phosphate -> CMP + H+ + Phosphatidylglycerophosphate (dioctadec-11-enoyl, n-C18:1)  (cytosol)
   Genes: WP_006300641.1

54. Phosphatidylglycerol phosphate phosphatase (n-C18:1) (PGPP181), EC 3.1.3.27
   H2O + Phosphatidylglycerophosphate (dioctadec-11-enoyl, n-C18:1) -> Phosphatidylglycerol (dioctadec-11-enoyl, n-C18:1) + Phosphate  (cytosol)
   Genes: WP_006300197.1

55. Phosphatidylserine syntase (n-C18:1) (PSSA181), EC 2.7.8.8
   CDP-1,2-dioctadec-11-enoylglycerol + L-Serine -> CMP + H+ + Phosphatidylserine (dioctadec-11-enoyl, n-C18:1)  (cytosol)
   Genes: WP_006299966.1

56. Phosphatidylserine decarboxylase (n-C18:1) (PSD181), EC 4.1.1.65
   H+ + Phosphatidylserine (dioctadec-11-enoyl, n-C18:1) -> CO2 + Phosphatidylethanolamine (dioctadec-11-enoyl, n-C18:1)  (cytosol)
   Genes: WP_006299965.1

57. Diacylglycerol kinase (n-C12:0) (DAGK120)
   1,2-Diacyl-sn-glycerol (didodecanoyl, n-C12:0) + ATP -> ADP + H+ + 1,2-didodecanoyl-sn-glycerol 3-phosphate  (cytosol)
   Genes: WP_006300879.1

58. Diacylglycerol kinase (n-C14:0) (DAGK140)
   1,2-Diacyl-sn-glycerol (ditetradecanoyl, n-C14:0) + ATP -> ADP + H+ + 1,2-ditetradecanoyl-sn-glycerol 3-phosphate  (cytosol)
   Genes: WP_006300879.1

59. Diacylglycerol kinase (n-C14:1) (DAGK141)
   1,2-Diacyl-sn-glycerol (ditetradec-7-enoyl, n-C14:1) + ATP -> ADP + H+ + 1,2-ditetradec-7-enoyl-sn-glycerol 3-phosphate  (cytosol)
   Genes: WP_006300879.1

60. Diacylglycerol kinase (n-C16:0) (DAGK160), EC 2.7.1.107
   1,2-Diacyl-sn-glycerol (dihexadecanoyl, n-C16:0) + ATP -> ADP + H+ + 1,2-dihexadecanoyl-sn-glycerol 3-phosphate  (cytosol)
   Genes: WP_006300879.1

61. Diacylglycerol kinase (n-C16:1) (DAGK161)
   1,2-Diacyl-sn-glycerol (dihexadec-9-enoyl, n-C16:1) + ATP -> ADP + H+ + 1,2-dihexadec-9-enoyl-sn-glycerol 3-phosphate  (cytosol)
   Genes: WP_006300879.1

62. Diacylglycerol kinase (n-C18:0) (DAGK180)
   1,2-Diacyl-sn-glycerol (dioctadecanoyl, n-C18:0) + ATP -> ADP + H+ + 1,2-dioctadecanoyl-sn-glycerol 3-phosphate  (cytosol)
   Genes: WP_006300879.1

63. Diacylglycerol kinase (n-C18:1) (DAGK181)
   1,2-Diacyl-sn-glycerol (dioctadec-11-enoyl, n-C18:1) + ATP -> ADP + H+ + 1,2-dioctadec-11-enoyl-sn-glycerol 3-phosphate  (cytosol)
   Genes: WP_006300879.1

64. Lysophospholipase L2 (2-acylglycerophosphotidate, n-C14:0) (LPLIPAL2A140), EC 3.1.1.5
   2-tetradecanoyl-sn-glycerol 3-phosphate + H2O -> Glycerol 3-phosphate + 2 H+ + Tetradecanoate (n-C14:0)  (cytosol)

65. Glycerol-3-phosphate acyltransferase (C16:0) (G3PAT160), EC 2.3.1.15
   Glycerol 3-phosphate + Palmitoyl-ACP (n-C16:0ACP) -> 1-hexadecanoyl-sn-glycerol 3-phosphate + Acyl carrier protein  (cytosol)
   Genes: WP_006300382.1

66. Glycerol-3-phosphate acyltransferase (C16:1) (G3PAT161), EC 2.3.1.15
   Glycerol 3-phosphate + Cis-hexadec-9-enoyl-[acyl-carrier protein] (n-C16:1) -> 1-hexadec-9-enoyl-sn-glycerol 3-phosphate + Acyl carrier protein  (cytosol)
   Genes: WP_006300382.1

67. Glycerol-3-phosphate acyltransferase (C18:0) (G3PAT180), EC 2.3.1.15
   Glycerol 3-phosphate + Octadecanoyl-ACP (n-C18:0ACP) -> 1-octadecanoyl-sn-glycerol 3-phosphate + Acyl carrier protein  (cytosol)
   Genes: WP_006300382.1

68. Glycerol-3-phosphate acyltransferase (C18:1) (G3PAT181), EC 2.3.1.15
   Glycerol 3-phosphate + Cis-octadec-11-enoyl-[acyl-carrier protein] (n-C18:1) -> 1-octadec-11-enoyl-sn-glycerol 3-phosphate + Acyl carrier protein  (cytosol)
   Genes: WP_006300382.1

69. Glycerol-3-phosphate dehydrogenase (NAD) (G3PD1), EC 1.1.1.94
   Glycerol 3-phosphate + Nicotinamide adenine dinucleotide <-> Dihydroxyacetone phosphate + H+ + Nicotinamide adenine dinucleotide - reduced  (cytosol)
   Genes: WP_006299934.1 or WP_006301601.1

70. Phosphatidate phosphatase (periplasmic, n-C12:0) (PAPA120pp)
   H2O + 1,2-didodecanoyl-sn-glycerol 3-phosphate -> 1,2-Diacyl-sn-glycerol (didodecanoyl, n-C12:0) + Phosphate  (periplasm)

71. Phosphatidate phosphatase (periplasmic, n-C16:1) (PAPA161pp)
   H2O + 1,2-dihexadec-9-enoyl-sn-glycerol 3-phosphate -> 1,2-Diacyl-sn-glycerol (dihexadec-9-enoyl, n-C16:1) + Phosphate  (periplasm)

72. Phosphatidate phosphatase (periplasmic, n-C18:1) (PAPA181pp)
   H2O + 1,2-dioctadec-11-enoyl-sn-glycerol 3-phosphate -> 1,2-Diacyl-sn-glycerol (dioctadec-11-enoyl, n-C18:1) + Phosphate  (periplasm)

73. Phosphatidylglycerol phosphate phosphatase (periplasm, n-C14:0) (PGPP120pp), EC 3.1.3.27
   H2O + Phosphatidylglycerophosphate (didodecanoyl, n-C12:0) -> Phosphatidylglycerol (didodecanoyl, n-C12:0) + Phosphate  (periplasm)
   Genes: WP_006300197.1

74. Phospholipase A2 (phosphatidylglycerol, n-C12:0) (periplasm) (PLIPA2G120pp)
   H2O + Phosphatidylglycerol (didodecanoyl, n-C12:0) -> 1-Acyl-sn-glycero-3-phosphoglycerol (n-C12:0) + Dodecanoate (n-C12:0) + H+  (periplasm)

75. Lysophospholipase L1 (2-acylglycerophosphoglycerol, n-C12:0) (periplasm) (LPLIPAL1G120pp)
   1-Acyl-sn-glycero-3-phosphoglycerol (n-C12:0) + H2O -> Dodecanoate (n-C12:0) + Glycerophosphoglycerol + H+  (periplasm)

76. Phosphatidylglycerol phosphate phosphatase (periplasm, n-C14:0) (PGPP140pp)
   H2O + Phosphatidylglycerophosphate (ditetradecanoyl, n-C14:0) -> Phosphatidylglycerol (ditetradecanoyl, n-C14:0) + Phosphate  (periplasm)
   Genes: WP_006300197.1

77. Cardiolipin synthase (periplasmic, n-C14:0) (CLPNS140pp)
   2 Phosphatidylglycerol (ditetradecanoyl, n-C14:0) <-> Cardiolipin (tetratetradecanoyl, n-C14:0) + Glycerol  (periplasm)

78. Cardiolipin hydrolase (periplasm, n-C14:0) (CLPNH140pp)
   Cardiolipin (tetratetradecanoyl, n-C14:0) + H2O -> H+ + 1,2-ditetradecanoyl-sn-glycerol 3-phosphate + Phosphatidylglycerol (ditetradecanoyl, n-C14:0)  (periplasm)

79. Phosphatidate phosphatase (periplasmic, n-C14:0) (PAPA140pp)
   H2O + 1,2-ditetradecanoyl-sn-glycerol 3-phosphate -> 1,2-Diacyl-sn-glycerol (ditetradecanoyl, n-C14:0) + Phosphate  (periplasm)

80. Phospholipase A1 (phosphatidate, n-C14:0) (periplasm) (PLIPA1A140pp), EC 3.1.1.32
   H2O + 1,2-ditetradecanoyl-sn-glycerol 3-phosphate -> 2-tetradecanoyl-sn-glycerol 3-phosphate + Tetradecanoate (n-C14:0)  (periplasm)

81. Cardiolipin synthase (periplasmic, n-C14:1) (CLPNS141pp)
   2 Phosphatidylglycerol (ditetradec-7-enoyl, n-C14:1) <-> Cardiolipin (tetratetradec-7-enoyl, n-C14:1) + Glycerol  (periplasm)

82. Cardiolipin hydrolase (periplasm, n-C14:1) (CLPNH141pp)
   Cardiolipin (tetratetradec-7-enoyl, n-C14:1) + H2O -> H+ + 1,2-ditetradec-7-enoyl-sn-glycerol 3-phosphate + Phosphatidylglycerol (ditetradec-7-enoyl, n-C14:1)  (periplasm)

83. Phosphatidate phosphatase (periplasmic, n-C14:1) (PAPA141pp)
   H2O + 1,2-ditetradec-7-enoyl-sn-glycerol 3-phosphate -> 1,2-Diacyl-sn-glycerol (ditetradec-7-enoyl, n-C14:1) + Phosphate  (periplasm)

84. Cardiolipin synthase (periplasmic, n-C16:0) (CLPNS160pp)
   2 Phosphatidylglycerol (dihexadecanoyl, n-C16:0) <-> Cardiolipin (tetrahexadecanoyl, n-C16:0) + Glycerol  (periplasm)

85. Cardiolipin hydrolase (periplasm, n-C16:0) (CLPNH160pp)
   Cardiolipin (tetrahexadecanoyl, n-C16:0) + H2O -> H+ + 1,2-dihexadecanoyl-sn-glycerol 3-phosphate + Phosphatidylglycerol (dihexadecanoyl, n-C16:0)  (periplasm)

86. Phosphatidate phosphatase (periplasmic, n-C16:0) (PAPA160pp), EC 3.1.3.4
   H2O + 1,2-dihexadecanoyl-sn-glycerol 3-phosphate -> 1,2-Diacyl-sn-glycerol (dihexadecanoyl, n-C16:0) + Phosphate  (periplasm)

87. Phospholipase A2 (phosphatidylglycerol, n-C16:0) (periplasm) (PLIPA2G160pp)
   H2O + Phosphatidylglycerol (dihexadecanoyl, n-C16:0) -> 1-Acyl-sn-glycero-3-phosphoglycerol (n-C16:0) + H+ + Hexadecanoate (n-C16:0)  (periplasm)

88. Lysophospholipase L1 (2-acylglycerophosphoglycerol, n-C16:0) (periplasm) (LPLIPAL1G160pp)
   1-Acyl-sn-glycero-3-phosphoglycerol (n-C16:0) + H2O -> Glycerophosphoglycerol + H+ + Hexadecanoate (n-C16:0)  (periplasm)

89. Cardiolipin synthase (periplasmic, n-C18:0) (CLPNS180pp)
   2 Phosphatidylglycerol (dioctadecanoyl, n-C18:0) <-> Cardiolipin (tetraoctadecanoyl, n-C18:0) + Glycerol  (periplasm)

90. Cardiolipin hydrolase (periplasm, n-C18:0) (CLPNH180pp)
   Cardiolipin (tetraoctadecanoyl, n-C18:0) + H2O -> H+ + 1,2-dioctadecanoyl-sn-glycerol 3-phosphate + Phosphatidylglycerol (dioctadecanoyl, n-C18:0)  (periplasm)

91. Phosphatidate phosphatase (periplasmic, n-C18:0) (PAPA180pp)
   H2O + 1,2-dioctadecanoyl-sn-glycerol 3-phosphate -> 1,2-Diacyl-sn-glycerol (dioctadecanoyl, n-C18:0) + Phosphate  (periplasm)

92. Phospholipase A2 (phosphatidylglycerol, n-C18:0) (periplasm) (PLIPA2G180pp)
   H2O + Phosphatidylglycerol (dioctadecanoyl, n-C18:0) -> 1-Acyl-sn-glycero-3-phosphoglycerol (n-C18:0) + H+ + Octadecanoate (n-C18:0)  (periplasm)

93. Lysophospholipase L1 (2-acylglycerophosphoglycerol, n-C18:0) (periplasm) (LPLIPAL1G180pp)
   1-Acyl-sn-glycero-3-phosphoglycerol (n-C18:0) + H2O -> Glycerophosphoglycerol + H+ + Octadecanoate (n-C18:0)  (periplasm)

94. Phosphatidylglycerol phosphate phosphatase (periplasm, n-C14:1) (PGPP141pp)
   H2O + Phosphatidylglycerophosphate (ditetradec-7-enoyl, n-C14:1) -> Phosphatidylglycerol (ditetradec-7-enoyl, n-C14:1) + Phosphate  (periplasm)
   Genes: WP_006300197.1

95. Phosphatidylglycerol phosphate phosphatase (periplasm, n-C16:0) (PGPP160pp), EC 3.1.3.27
   H2O + Phosphatidylglycerophosphate (dihexadecanoyl, n-C16:0) -> Phosphatidylglycerol (dihexadecanoyl, n-C16:0) + Phosphate  (periplasm)
   Genes: WP_006300197.1

96. Phosphatidylglycerol phosphate phosphatase (periplasm, n-C16:1) (PGPP161pp), EC 3.1.3.27
   H2O + Phosphatidylglycerophosphate (dihexadec-9-enoyl, n-C16:1) -> Phosphatidylglycerol (dihexadec-9-enoyl, n-C16:1) + Phosphate  (periplasm)
   Genes: WP_006300197.1

97. Phospholipase A2 (phosphatidylglycerol, n-C16:1) (periplasm) (PLIPA2G161pp)
   H2O + Phosphatidylglycerol (dihexadec-9-enoyl, n-C16:1) -> 1-Acyl-sn-glycero-3-phosphoglycerol (n-C16:1) + H+ + Hexadecenoate (n-C16:1)  (periplasm)

98. Lysophospholipase L1 (2-acylglycerophosphoglycerol, n-C16:1) (periplasm) (LPLIPAL1G161pp)
   1-Acyl-sn-glycero-3-phosphoglycerol (n-C16:1) + H2O -> Glycerophosphoglycerol + H+ + Hexadecenoate (n-C16:1)  (periplasm)

99. Phosphatidylglycerol phosphate phosphatase (periplasm, n-C18:0) (PGPP180pp), EC 3.1.3.27
   H2O + Phosphatidylglycerophosphate (dioctadecanoyl, n-C18:0) -> Phosphatidylglycerol (dioctadecanoyl, n-C18:0) + Phosphate  (periplasm)
   Genes: WP_006300197.1

100. Phosphatidylglycerol phosphate phosphatase (periplasm, n-C18:1) (PGPP181pp), EC 3.1.3.27
   H2O + Phosphatidylglycerophosphate (dioctadec-11-enoyl, n-C18:1) -> Phosphatidylglycerol (dioctadec-11-enoyl, n-C18:1) + Phosphate  (periplasm)
   Genes: WP_006300197.1

101. Phospholipase A2 (phosphatidylglycerol, n-C18:1) (periplasm) (PLIPA2G181pp)
   H2O + Phosphatidylglycerol (dioctadec-11-enoyl, n-C18:1) -> 1-Acyl-sn-glycero-3-phosphoglycerol (n-C18:1) + H+ + Octadecenoate (n-C18:1)  (periplasm)

102. Lysophospholipase L1 (2-acylglycerophosphoglycerol, n-C18:1) (periplasm) (LPLIPAL1G181pp)
   1-Acyl-sn-glycero-3-phosphoglycerol (n-C18:1) + H2O -> Glycerophosphoglycerol + H+ + Octadecenoate (n-C18:1)  (periplasm)

103. Phospholipase A2 (phosphatidylethanolamine, n-C12:0) (periplasm) (PLIPA2E120pp)
   H2O + Phosphatidylethanolamine (didodecanoyl, n-C12:0) -> 1-Acyl-sn-glycero-3-phosphoethanolamine (n-C12:0) + Dodecanoate (n-C12:0) + H+  (periplasm)

104. Lysophospholipase L1 (2-acylglycerophosphoethanolamine, n-C12:0) (periplasm) (LPLIPAL1E120pp)
   1-Acyl-sn-glycero-3-phosphoethanolamine (n-C12:0) + H2O -> Dodecanoate (n-C12:0) + Sn-Glycero-3-phosphoethanolamine + H+  (periplasm)

105. Phospholipase A2 (phosphatidylethanolamine, n-C14:0) (periplasm) (PLIPA2E140pp)
   H2O + Phosphatidylethanolamine (ditetradecanoyl, n-C14:0) -> 1-Acyl-sn-glycero-3-phosphoethanolamine (n-C14:0) + H+ + Tetradecanoate (n-C14:0)  (periplasm)

106. Lysophospholipase L1 (2-acylglycerophosphoethanolamine, n-C14:0) (periplasm) (LPLIPAL1E140pp)
   1-Acyl-sn-glycero-3-phosphoethanolamine (n-C14:0) + H2O -> Sn-Glycero-3-phosphoethanolamine + H+ + Tetradecanoate (n-C14:0)  (periplasm)

107. Phospholipase A2 (phosphatidylethanolamine, n-C14:1) (periplasm) (PLIPA2E141pp)
   H2O + Phosphatidylethanolamine (ditetradec-7-enoyl, n-C14:1) -> 1-Acyl-sn-glycero-3-phosphoethanolamine (n-C14:1) + H+ + Tetradecenoate (n-C14:1)  (periplasm)

108. Lysophospholipase L1 (2-acylglycerophosphoethanolamine, n-C14:1) (periplasm) (LPLIPAL1E141pp)
   1-Acyl-sn-glycero-3-phosphoethanolamine (n-C14:1) + H2O -> Sn-Glycero-3-phosphoethanolamine + H+ + Tetradecenoate (n-C14:1)  (periplasm)

109. Phospholipase A2 (phosphatidylethanolamine, n-C16:0) (periplasm) (PLIPA2E160pp)
   H2O + Phosphatidylethanolamine (dihexadecanoyl, n-C16:0) -> 1-Acyl-sn-glycero-3-phosphoethanolamine (n-C16:0) + H+ + Hexadecanoate (n-C16:0)  (periplasm)

110. Lysophospholipase L1 (2-acylglycerophosphoethanolamine, n-C16:0) (periplasm) (LPLIPAL1E160pp)
   1-Acyl-sn-glycero-3-phosphoethanolamine (n-C16:0) + H2O -> Sn-Glycero-3-phosphoethanolamine + H+ + Hexadecanoate (n-C16:0)  (periplasm)

111. Phospholipase A2 (phosphatidylethanolamine, n-C18:0) (periplasm) (PLIPA2E180pp)
   H2O + Phosphatidylethanolamine (dioctadecanoyl, n-C18:0) -> 1-Acyl-sn-glycero-3-phosphoethanolamine (n-C18:0) + H+ + Octadecanoate (n-C18:0)  (periplasm)

112. Lysophospholipase L1 (2-acylglycerophosphoethanolamine, n-C18:0) (periplasm) (LPLIPAL1E180pp)
   1-Acyl-sn-glycero-3-phosphoethanolamine (n-C18:0) + H2O -> Sn-Glycero-3-phosphoethanolamine + H+ + Octadecanoate (n-C18:0)  (periplasm)

Genes: WP_006300858.1, WP_006300839.1, WP_006301641.1, WP_006300382.1, WP_006300879.1, WP_006300999.1, WP_006301040.1, WP_006299934.1, WP_006301601.1, WP_006300197.1, WP_006300641.1, WP_006299965.1, WP_006299966.1